# RNA processing > pre-RNA splicing > U2-type-intron-specific major spliceosome > U1 small nuclear ribonucleoprotein particle (snRNP) > protein factor (U1C)

Organism: Beta vulgaris subsp. vulgaris
Source: MapMan bin assignment (MapMan store resource 534)

Genes assigned to this bin (1):
- bv_005130_njwm

Identifier: 16.1.1.1.3
Parent bin: RNA processing > pre-RNA splicing > U2-type-intron-specific major spliceosome > U1 small nuclear ribonucleoprotein particle (snRNP)
